MapMan bin: Protein homeostasis > ubiquitin-proteasome system > ubiquitin-fold protein conjugation > ubiquitin conjugation (ubiquitylation) > ubiquitin-fold protein (UBQ)
Species: Oropetium thomaeum
Database: MapMan bin assignment (PLAZA 5.0)
Identifier: 19.2.2.1.1
Parent bin: Protein homeostasis > ubiquitin-proteasome system > ubiquitin-fold protein conjugation > ubiquitin conjugation (ubiquitylation)

Genes assigned to this bin (4):
Ot_Chr1_gn31360, Ot_Chr1_gn31503, Ot_Chr1_gn31935, Ot_Chr2_gn32077
